Multi-process regulation > phosphatidylinositol and inositol phosphate system > biosynthesis > phosphatidylinositol kinase activities > phosphatidylinositol 4-phosphate 5-kinase (PIP5K)
Trifolium pratense, MapMan bin assignment (PLAZA 5.0)

Identifier: 27.5.1.4.3
Parent bin: Multi-process regulation > phosphatidylinositol and inositol phosphate system > biosynthesis > phosphatidylinositol kinase activities

Genes assigned to this bin (10):
TPR.G12904, TPR.G21002, TPR.G24556, TPR.G24713, TPR.G28782, TPR.G30623, TPR.G32937, TPR.G36022, TPR.G7605, TPR.G8504
